L-arginine degradation I (arginase pathway)

Organism: Zea mays M37W
Source: MaizeGDB_E2P2_M37W E2P2 pathway table (computationally predicted pathway/genome database)

Identifier: ARGASEDEG-PWY
Synonyms: L-arginase degradative pathway; L-glutamate biosynthesis
Pathway class: L-arginine Degradation; L-glutamate Biosynthesis
Evidence in the reference record: computational

Summary (from the reference record of this pathway):
General Background Arginase-mediated L-arginine degradation is widely distributed in the biosphere, and is found in all primary kingdoms [PMID 8759304]. The first step in this process, catalyzed by the enzyme arginase, is the hydrolysis of L-arginine to form L-ornithine and urea. There are many variations of the arginase pathway, since the fate of the products of the arginase reaction may be different in different organisms. Variants of arginase-based L-arginine-degradation pathways include arginine degradation I (arginase pathway), arginine degradation VI (arginase 2 pathway), and arginine degradation VII (arginase 3 pathway). About This Pathway This variant is the "classical" arginase pathway, having the widest distribution. The pathway is found in mammals as well as many bacteria. In this pathway L-arginine is converted into L-glutamate in a series of three steps; following the initial step, catalyzed by arginase, L-ornithine is converted to L-glutamate γ-semialdehyde by ornithine aminotransferase (OAT). L-glutamate γ-semialdehyde undergoes a spontaneous conversion to (S)-1-pyrroline-5-carboxylate, which is then converted in the third step, catalyzed by Δ-1-pyrroline-5-carboxylate dehydrogenase, to L-glutamate. In a subsequent step glutamate dehydrogenase (GDH) removes the amino group from L-glutamate, generating 2-oxoglutarate, which is fed to the TCA cycle (see glutamate degradation I). Such conversion into L-glutamate is a common route for the degradation of amino acids, including L-glutamine, L-histidine, and L-proline (see the pathways glutamine degradation I, histidine degradation I and proline degradation). In mammals, the enzymes catalyzing the reactions of this pathway are present in the mitochondrial matrix. There are two isoforms of mammalian arginases - a mitochondrial form, including the humane arginase type 2, and a cytosolic form, which includes the human arginase type 1. The cytosolic arginases, however, are believed to be involved mostly in the urea cycle (see urea cycle) [PMID 6408859], although this notion has been questioned [PMID 15050972]. Human arginases were found in many tissues, including kidney and prostate, brain, skeletal muscle, placenta, lung, mammary gland, macrophage, uterus, testis, and gut [PMID 9256072, 15050972]. In prokaryotes, this pathway is used for the catabolism of L-arginine as either a carbon or a nitrogen source. Arginases have been detected in and characterized from several species, including bacilii [PMID 2029528, 7540694], agrobacteria [PMID 3758074, 3957872], cyanobacteria [PMID 100070, 10648527], Proteus spp. [PMID 4579440], Thermus aquaticus [PMID 64178], and mycobacteria [PMID 13192096]. However, in most of these cases the fate of L-ornithine is not known [PMID 3534538]. In some cases L-arginine can can be utilized by the organism as both carbon and nitrogen source, while in others it is used only as a nitrogen source. In addition, some organisms possess the enzyme urease, which converts the urea formed by arginase into carbon monoxide and ammonia, a favorite nitrogen source. In some strains, such as Bacillus licheniformis, the pathway is subject to strong catabolite repression during growth on glucose [PMID 5674049]. In some strains, the pathway is also subject to nitrogen catabolite repression. Such regulation is species specific and is not universal [PMID 6124533]. Although this pathway was not originally believed to act in plants, later studies provided evidence for its existence [PMID 18419821, 18621980]. For example, in Pinus sylvestris (Scots pine), this pathway appears to be required to provide the glutamate that is needed for glutamine biosynthesis during the early stages of seed germination [PMID 18621980]. However, further work will be required to determine if this is the only pathway that operates in plants, or whether additional pathways such as arginine degradation VI (arginase 2 pathway) can also contribute to arginine degradation [PMID 18419821, 9576796].

Reactions in order:
1. H2O + L-arginine => urea + L-ornithine (EC 3.5.3.1; ARGINASE-RXN)
   enzyme: arginase, encoded by Zm00032ab437710
2. L-ornithine + 2-oxoglutarate => L-glutamate + L-glutamate 5-semialdehyde (EC 2.6.1.13; ORNITHINE-GLU-AMINOTRANSFERASE-RXN)
   enzyme: ornithine aminotransferase, encoded by Zm00032ab052810
3. L-glutamate 5-semialdehyde + H2O + NAD+ => L-glutamate + NADH + 2 H+ (EC 1.2.1.88; RXN-14116)
   enzyme: L-glutamate gamma-semialdehyde dehydrogenase, encoded by Zm00032ab141270, Zm00032ab141990, Zm00032ab266220, Zm00032ab302170, Zm00032ab306950, Zm00032ab363420, Zm00032ab383630

Genes (9): Zm00032ab437710, Zm00032ab052810, Zm00032ab141270, Zm00032ab141990, Zm00032ab266220, Zm00032ab302170, Zm00032ab306950, Zm00032ab363420, Zm00032ab383630
